# Chromatin organisation > nucleosome remodeling > ISWI chromatin remodeling complexes > ISWI-CDD complex > component DDW

Organism: Oryza sativa ssp. indica
Source: MapMan bin assignment (PLAZA 5.0)

Genes assigned to this bin (2):
- OsR498G0204111200.01
- OsR498G0408621800.01

Identifier: 12.4.2.4.2
Parent bin: Chromatin organisation > nucleosome remodeling > ISWI chromatin remodeling complexes > ISWI-CDD complex
